Organism: Desulfoprunum benzoelyticum. Proteins placed by automatic annotation (unreviewed entries).

Member: tRNA-guanosine(34) preQ1 transglycosylase (EC 2.4.2.29). Genes: tgt (HNQ81_001562, A0A840USV1)
  7-aminomethyl-7-carbaguanine + guanosine(34) in tRNA = 7-aminomethyl-7-carbaguanosine(34) in tRNA + guanine [RHEA:24104]
Member: S-adenosylmethionine:tRNA ribosyltransferase-isomerase (EC 2.4.99.17). Genes: queA (HNQ81_001367, A0A840US41)
  7-aminomethyl-7-carbaguanosine(34) in tRNA + S-adenosyl-L-methionine = epoxyqueuosine(34) in tRNA + adenine + L-methionine + 2 H(+) [RHEA:32155]
Member: epoxyqueuosine reductase (EC 1.17.99.6). Genes: queH (HNQ81_001221, A0A840UPF3)
  epoxyqueuosine(34) in tRNA + AH2 = queuosine(34) in tRNA + A + H2O [RHEA:32159]

Pathway: tRNA-queuosine biosynthesis (trna modification) in Desulfoprunum benzoelyticum.
